A KEGG organism pathway
Organism: Nocardioides seonyuensis (Prokaryotes > Bacteria > Actinomycetota > Nocardioides)
Derived from the reference map by orthology, which does not show that the pathway is active here.
Only part of this genome's gene assignments is listed here.

Reactions
* (6Z,9Z,12Z,15Z,18Z,21Z)-Tetracosahexaenoyl-CoA => (2E,6Z,9Z,12Z,15Z,18Z,21Z)-Tetracosaheptaenoyl-CoA. (6Z,9Z,12Z,15Z,18Z,21Z)-Tetracosahexaenoyl-CoA + Oxygen <=> (2E,6Z,9Z,12Z,15Z,18Z,21Z)-Tetracosaheptaenoyl-CoA + Hydrogen peroxide (R07934, EC 1.3.3.6). Catalysed by acyl-CoA oxidase: EXE58_05600.
* (6Z,9Z,12Z,15Z,18Z)-Tetracosapentaenoyl-CoA => (2E,6Z,9Z,12Z,15Z,18Z)-Tetracosahexaenoyl-CoA. (6Z,9Z,12Z,15Z,18Z)-Tetracosapentaenoyl-CoA + Oxygen <=> (2E,6Z,9Z,12Z,15Z,18Z)-Tetracosahexaenoyl-CoA + Hydrogen peroxide (R07950, EC 1.3.3.6). Catalysed by acyl-CoA oxidase: EXE58_05600.
* Palmitoyl-CoA => Hexadecanoic acid. Palmitoyl-CoA + H2O <=> CoA + Hexadecanoic acid (R01274, EC 3.1.2.2, 3.1.2.-). Catalysed by acyl-CoA thioesterase I: EXE58_09830.
* Octadecanoyl-[acyl-carrier protein] => Oleoyl-[acyl-carrier protein]. Octadecanoyl-[acyl-carrier protein] + 2 Reduced ferredoxin + Oxygen + 2 H+ <=> Oleoyl-[acyl-carrier protein] + 2 Oxidized ferredoxin + 2 H2O (R03370, EC 1.14.19.2). Catalysed by acyl-[acyl-carrier protein] desaturase: EXE58_11840.

Name of this pathway: Biosynthesis of unsaturated fatty acids - Nocardioides seonyuensis
KEGG pathway nsn01040
Class: Metabolism > Lipid metabolism
